L-alanine degradation via dehydrogenase pathway in Robertmurraya kyonggiensis

Class: Amino-acid degradation. Proteins placed by automatic annotation (unreviewed entries).

Sub-pathway: NH(3) and pyruvate from L-alanine
Step 1 of 1: alanine dehydrogenase (EC 1.4.1.1). Genes: ald (FA727_16875, A0A4U1D0Q5)
  L-alanine + NAD(+) + H2O = pyruvate + NH4(+) + NADH + H(+) [RHEA:18405]
